L-proline biosynthesis in Acinetobacter pseudolwoffii

Class: Amino-acid biosynthesis. Proteins placed by automatic annotation (unreviewed entries).

Sub-pathway: L-glutamate 5-semialdehyde from L-glutamate
Step 1 of 2: glutamate 5-kinase (EC 2.7.2.11). Genes: proB (F906_01711, N9KRI8)
  L-glutamate + ATP = L-glutamyl 5-phosphate + ADP [RHEA:14877]
Step 2 of 2: glutamate-5-semialdehyde dehydrogenase (EC 1.2.1.41). Genes: proA (F906_02257, N9M6G4)
  L-glutamate 5-semialdehyde + phosphate + NADP(+) = L-glutamyl 5-phosphate + NADPH + H(+) [RHEA:19541]

Sub-pathway: L-proline from L-glutamate 5-semialdehyde
Step 1 of 1: pyrroline-5-carboxylate reductase (EC 1.5.1.2). Genes: proC (F906_02144, N9M531)
  L-proline + NADP(+) = (S)-1-pyrroline-5-carboxylate + NADPH + 2 H(+) [RHEA:14109]
  L-proline + NAD(+) = (S)-1-pyrroline-5-carboxylate + NADH + 2 H(+) [RHEA:14105]
